DTMP biosynthesis via salvage pathway in Vibrio navarrensis

Class: Pyrimidine metabolism. Proteins placed by automatic annotation (unreviewed entries).

Sub-pathway: dTMP from thymine
Step 1 of 2: thymidine phosphorylase (EC 2.4.2.4); pyrimidine-nucleoside phosphorylase (EC 2.4.2.2). Genes: deoA (EA26_17805, A0A099LN27)
  thymidine + phosphate = 2-deoxy-alpha-D-ribose 1-phosphate + thymine [RHEA:16037]
